A KEGG organism pathway
Organism: Enterococcus thailandicus (Prokaryotes > Bacteria > Bacilli > Enterococcus)
Genes are placed on KEGG's reference pathway by orthology. The organism may not use every step.

[Reaction sequence 1]
Step 1: beta-D-Glucose 6-phosphate => D-Glucono-1,5-lactone 6-phosphate. beta-D-Glucose 6-phosphate + NADP+ <=> D-Glucono-1,5-lactone 6-phosphate + NADPH + H+ (R02736, EC 1.1.1.363, 1.1.1.49). Catalysed by glucose-6-phosphate 1-dehydrogenase: CK496_08655. Alternatively: beta-D-Glucose 6-phosphate + NAD+ <=> D-Glucono-1,5-lactone 6-phosphate + NADH + H+ (R10907, EC 1.1.1.363). Catalysed by glucose-6-phosphate 1-dehydrogenase: CK496_08655.
Step 2: D-Glucono-1,5-lactone 6-phosphate => 6-Phospho-D-gluconate. D-Glucono-1,5-lactone 6-phosphate + H2O <=> 6-Phospho-D-gluconate (R02035, EC 3.1.1.31). Catalysed by 6-phosphogluconolactonase: CK496_10585.
Step 3: 6-Phospho-D-gluconate => D-Ribulose 5-phosphate. 6-Phospho-D-gluconate + NADP+ <=> D-Ribulose 5-phosphate + CO2 + NADPH + H+ (R01528, EC 1.1.1.44). Catalysed by 6-phosphogluconate dehydrogenase: CK496_03900, gnd (CK496_10270). Alternatively: 6-Phospho-D-gluconate + NAD+ <=> D-Ribulose 5-phosphate + CO2 + NADH + H+ (R10221, EC 1.1.1.343). Catalysed by 6-phosphogluconate dehydrogenase: CK496_03900, gnd.
Step 4: D-Ribulose 5-phosphate <=> D-Xylulose 5-phosphate (R01529, EC 5.1.3.1). Catalysed by ribulose-phosphate 3-epimerase: CK496_11695.
Step 5: From the product of step 3: D-Ribulose 5-phosphate <=> D-Ribose 5-phosphate. D-Ribose 5-phosphate <=> D-Ribulose 5-phosphate (R01056, EC 5.3.1.6). Catalysed by ribose 5-phosphate isomerase A: CK496_00295.
Step 6: D-Ribose 5-phosphate + D-Xylulose 5-phosphate <=> Sedoheptulose 7-phosphate + D-Glyceraldehyde 3-phosphate. Sedoheptulose 7-phosphate + D-Glyceraldehyde 3-phosphate <=> D-Ribose 5-phosphate + D-Xylulose 5-phosphate (R01641, EC 2.2.1.1). Catalysed by transketolase: tkt (CK496_07220).
Step 7: Sedoheptulose 7-phosphate + D-Glyceraldehyde 3-phosphate <=> D-Erythrose 4-phosphate + D-Fructose 6-phosphate (R08575, EC 2.2.1.2). Catalysed by transaldolase: CK496_06090.
Step 8: D-Erythrose 4-phosphate + D-Xylulose 5-phosphate <=> D-Fructose 6-phosphate + D-Glyceraldehyde 3-phosphate. D-Fructose 6-phosphate + D-Glyceraldehyde 3-phosphate <=> D-Erythrose 4-phosphate + D-Xylulose 5-phosphate (R01067, EC 2.2.1.1). Catalysed by transketolase: tkt.
Step 9: D-Fructose 6-phosphate <=> alpha-D-Glucose 6-phosphate. alpha-D-Glucose 6-phosphate <=> D-Fructose 6-phosphate (R13199, EC 5.3.1.9). Catalysed by glucose-6-phosphate isomerase: pgi (CK496_03810).
Step 10: alpha-D-Glucose 6-phosphate <=> beta-D-Glucose 6-phosphate (R02739, EC 5.3.1.9). Catalysed by glucose-6-phosphate isomerase: pgi.

[Reaction sequence 2 (genes listed for only part of it)]
Step 1: D-Ribulose 5-phosphate + Formaldehyde <=> D-arabino-Hex-3-ulose 6-phosphate. Reaction R05338. No gene is listed for this step.
Step 2: D-arabino-Hex-3-ulose 6-phosphate <=> D-Fructose 6-phosphate. Reaction R05339. No gene is listed for this step.
Step 3: D-Fructose 6-phosphate => D-Fructose 1,6-bisphosphate. ATP + D-Fructose 6-phosphate <=> ADP + D-Fructose 1,6-bisphosphate (R00756, EC 2.7.1.11). Catalysed by 6-phosphofructokinase 1: pfkA (CK496_03875).
Step 4: D-Fructose 1,6-bisphosphate <=> D-Glyceraldehyde 3-phosphate. D-Fructose 1,6-bisphosphate <=> Glycerone phosphate + D-Glyceraldehyde 3-phosphate (R01068, EC 4.1.2.13). Catalysed by fructose-bisphosphate aldolase, class II: CK496_02115, fba (CK496_09270).

[Further reactions]
2-Dehydro-3-deoxy-6-phospho-D-gluconate <=> D-Glyceraldehyde 3-phosphate + Pyruvate (R05605, EC 4.1.2.14). Catalysed by 2-dehydro-3-deoxyphosphogluconate aldolase / (4S)-4-hydroxy-2-oxoglutarate aldolase: CK496_01010, CK496_10230.
D-Ribose 5-phosphate <=> 5-Phospho-alpha-D-ribose 1-diphosphate. ATP + D-Ribose 5-phosphate <=> AMP + 5-Phospho-alpha-D-ribose 1-diphosphate (R01049, EC 2.7.6.1). Catalysed by ribose-phosphate pyrophosphokinase: CK496_02090, CK496_11770.
2-Dehydro-3-deoxy-D-gluconate => 2-Dehydro-3-deoxy-6-phospho-D-gluconate. ATP + 2-Dehydro-3-deoxy-D-gluconate <=> ADP + 2-Dehydro-3-deoxy-6-phospho-D-gluconate (R01541, EC 2.7.1.45). Catalysed by 2-dehydro-3-deoxygluconokinase: CK496_01015, CK496_10120.
D-Fructose 1,6-bisphosphate => D-Fructose 6-phosphate. D-Fructose 1,6-bisphosphate + H2O <=> D-Fructose 6-phosphate + Orthophosphate (R00762, EC 3.1.3.11). Catalysed by fructose-1,6-bisphosphatase III: CK496_02770.
alpha-D-Glucose 6-phosphate <=> beta-D-Fructose 6-phosphate (R02740, EC 5.3.1.9). Catalysed by glucose-6-phosphate isomerase: pgi.
D-Gluconic acid => 6-Phospho-D-gluconate. ATP + D-Gluconic acid <=> ADP + 6-Phospho-D-gluconate (R01737, EC 2.7.1.12). Catalysed by gluconokinase: CK496_01355.
D-Ribose <=> D-Ribose 5-phosphate. ATP + D-Ribose <=> ADP + D-Ribose 5-phosphate (R01051, EC 2.7.1.15). Catalysed by ribokinase: rbsK (CK496_01840).
alpha-D-Ribose 1-phosphate <=> D-Ribose 5-phosphate (R01057, EC 5.4.2.2, 5.4.2.7). Catalysed by phosphoglucomutase: CK496_03240; phosphopentomutase: deoB (CK496_00265).
2-Deoxy-D-ribose 1-phosphate <=> 2-Deoxy-D-ribose 5-phosphate (R02749, EC 5.4.2.7). Catalysed by phosphopentomutase: deoB.
2-Deoxy-D-ribose 5-phosphate <=> D-Glyceraldehyde 3-phosphate. 2-Deoxy-D-ribose 5-phosphate <=> D-Glyceraldehyde 3-phosphate + Acetaldehyde (R01066, EC 4.1.2.4). Catalysed by deoxyribose-phosphate aldolase: CK496_00235.
Deoxyribose <=> 2-Deoxy-D-ribose 5-phosphate. 2-Deoxy-D-ribose 5-phosphate + ADP <=> Deoxyribose + ATP (R02750, EC 2.7.1.15). Catalysed by ribokinase: rbsK.
2-Amino-2-deoxy-D-gluconate => D-Glucosaminate-6-phosphate. 2-Amino-2-deoxy-D-gluconate + Protein N(pi)-phospho-L-histidine <=> D-Glucosaminate-6-phosphate + Protein histidine (R10407, EC 2.7.1.203). Catalysed by D-glucosaminate PTS system EIIC component: CK496_10260; D-glucosaminate PTS system EIID component: CK496_10255.

Name of this pathway: Pentose phosphate pathway - Enterococcus thailandicus
KEGG pathway eth00030
Class: Metabolism > Carbohydrate metabolism

[Modules complete in this genome]
Pentose phosphate pathway (Pentose phosphate cycle) (M00004)
PRPP biosynthesis, ribose-5P => PRPP (M00005)
Pentose phosphate pathway, oxidative phase, glucose-6P => ribulose-5P (M00006)
Pentose phosphate pathway, non-oxidative phase, fructose-6P => ribose-5P (M00007)
